Protein lipoylation via endogenous pathway in Anopheles culicifacies

Class: Protein modification. Proteins placed by automatic annotation (unreviewed entries).

Sub-pathway: protein N(6)-(lipoyl)lysine from octanoyl-[acyl-carrier-protein]
Step 1 of 2: lipoyl(octanoyl) transferase (EC 2.3.1.181). Genes: ACUA004488 (A0A182LXS1)
  octanoyl-[ACP] + L-lysyl-[protein] = N(6)-octanoyl-L-lysyl-[protein] + holo-[ACP] + H(+) [RHEA:17665]
Step 2 of 2: lipoyl synthase (EC 2.8.1.8). Genes: ACUA006967 (A0A182M172)
  [[Fe-S] cluster scaffold protein carrying a second [4Fe-4S](2+) cluster] + N(6)-octanoyl-L-lysyl-[protein] + 2 oxidized [2Fe-2S]-[ferredoxin] + 2 S-adenosyl-L-methionine + 4 H(+) = [[Fe-S] cluster scaffold protein] + N(6)-[(R)-dihydrolipoyl]-L-lysyl-[protein] + 4 Fe(3+) + 2 hydrogen sulfide + 2 5'-deoxyadenosine + 2 L-methionine + 2 reduced [2Fe-2S]-[ferredoxin] [RHEA:16585]
